One subsystem of Haecon_GEMv0.1 (haecon-GEM), a genome-scale metabolic model of Haemonchus contortus: 110 reactions and 147 genes.

1. MAR08648, EC 3.1.1.3
   ecgonine-methyl ester + H2O => ecgonine + H+ + methanol  (endoplasmic reticulum)
   Genes: V3C99_017615

2. MAR01404
   8-peroxy-docosahexaenoate + H+ <=> DHA + O2-  (cytosol)
   Evidence: PMID 10694406

3. MAR01403
   7-peroxy-docosahexaenoate + H+ <=> DHA + O2-  (cytosol)
   Evidence: PMID 10694406

4. MAR01405
   DHA + O2- => 10-peroxy-docosahexaenoate + H+  (cytosol)
   Evidence: PMID 10694406

5. MAR01415
   10-peroxy-docosahexaenoate + ascorbate + O2 => 14-hydroperoxy-H4-neuroprostane + monodehydroascorbate  (cytosol)
   Evidence: PMID 12088281, 10694406

6. MAR01428
   14-hydroperoxy-H4-neuroprostane + ascorbate <=> 14-hydroxy-E4-neuroprostane + dehydroascorbic acid + H2O  (cytosol)
   Evidence: PMID 12088281, 10694406

7. MAR01420
   7-hydroperoxy-H4-neuroprostane + ascorbate <=> 7-hydroxy-E4-neuroprostane + dehydroascorbic acid + H2O  (cytosol)
   Evidence: PMID 10694406, 12088281

8. MAR01421
   7-hydroperoxy-H4-neuroprostane + ascorbate <=> 7-hydroxy-D4-neuroprostane + dehydroascorbic acid + H2O  (cytosol)
   Evidence: PMID 12088281, 10694406

9. MAR01422
   10-hydroperoxy-H4-neuroprostane + ascorbate <=> 10-hydroxy-E4-neuroprostane + dehydroascorbic acid + H2O  (cytosol)
   Evidence: PMID 12088281, 10694406

10. MAR01423
   10-hydroperoxy-H4-neuroprostane + ascorbate <=> 10-hydroxy-D4-neuroprostane + dehydroascorbic acid + H2O  (cytosol)
   Evidence: PMID 12088281, 10694406

11. MAR01424
   11-hydroperoxy-H4-neuroprostane + ascorbate <=> 11-hydroxy-E4-neuroprostane + dehydroascorbic acid + H2O  (cytosol)
   Evidence: PMID 10694406, 12088281

12. MAR01425
   11-hydroperoxy-H4-neuroprostane + ascorbate <=> 11-hydroxy-D4-neuroprostane + dehydroascorbic acid + H2O  (cytosol)
   Evidence: PMID 12088281, 10694406

13. MAR01426
   13-hydroperoxy-H4-neuroprostane + ascorbate <=> 13-hydroxy-E4-neuroprostane + dehydroascorbic acid + H2O  (cytosol)
   Evidence: PMID 12088281, 10694406

14. MAR01429
   14-hydroperoxy-H4-neuroprostane + ascorbate <=> 14-hydroxy-D4-neuroprostane + dehydroascorbic acid + H2O  (cytosol)
   Evidence: PMID 12088281, 10694406

15. MAR01432
   20-hydroperoxy-H4-neuroprostane + ascorbate <=> 20-hydroxy-D4-neuroprostane + dehydroascorbic acid + H2O  (cytosol)
   Evidence: PMID 12088281, 10694406

16. MAR01433
   20-hydroperoxy-H4-neuroprostane + ascorbate <=> 20-hydroxy-E4-neuroprostane + dehydroascorbic acid + H2O  (cytosol)
   Evidence: PMID 12088281, 10694406

17. [peptide]-glycine,ascorbate:oxygen oxidoreductase (2-hydroxylating), EC 1.14.17.3
   dehydroascorbic acid + H2O + peptidylamidoglycolate <=> ascorbate + O2 + peptidylglycine  (cytosol)
   Genes: V3C99_004813

18. MAR01406
   11-peroxy-docosahexaenoate + H+ <=> DHA + O2-  (cytosol)
   Evidence: PMID 10694406

19. MAR01407
   14-peroxy-docosahexaenoate + H+ <=> DHA + O2-  (cytosol)
   Evidence: PMID 10694406

20. MAR01408
   16-peroxy-docosahexaenoate + H+ <=> DHA + O2-  (cytosol)
   Evidence: PMID 10694406

21. MAR01409
   17-peroxy-docosahexaenoate + H+ <=> DHA + O2-  (cytosol)
   Evidence: PMID 10694406

22. MAR01410
   2 DHA + 3 O2 => 11-peroxy-docosahexaenoate + 4-hydroperoxy-H4-neuroprostane + H+  (cytosol)
   Evidence: PMID 12088281, 10694406

23. MAR01418
   4-hydroperoxy-H4-neuroprostane + 2 H+ <=> 4-hydroxy-D4-neuroprostane + H2O  (cytosol)
   Evidence: PMID 12088281, 10694406

24. MAR01419
   4-hydroperoxy-H4-neuroprostane + 2 H+ <=> 4-hydroxy-E4-neuroprostane + H2O  (cytosol)
   Evidence: PMID 12088281, 10694406

25. MAR01411
   2 DHA + 3 O2 => 11-peroxy-docosahexaenoate + 7-hydroperoxy-H4-neuroprostane + H+  (cytosol)
   Evidence: PMID 12088281, 10694406

26. MAR01412
   2 DHA + 3 O2 => 10-hydroperoxy-H4-neuroprostane + 14-peroxy-docosahexaenoate + H+  (cytosol)
   Evidence: PMID 12088281, 10694406

27. MAR01413
   2 DHA + 3 O2 => 11-hydroperoxy-H4-neuroprostane + 7-peroxy-docosahexaenoate + H+  (cytosol)
   Evidence: PMID 12088281, 10694406

28. MAR01414
   2 DHA + 3 O2 => 13-hydroperoxy-H4-neuroprostane + 17-peroxy-docosahexaenoate + H+  (cytosol)
   Evidence: PMID 12088281, 10694406

29. MAR01427
   13-hydroperoxy-H4-neuroprostane + 2 H+ <=> 13-hydroxy-D4-neuroprostane + H2O  (cytosol)
   Evidence: PMID 12088281, 10694406

30. MAR01416
   2 DHA + 3 O2 => 14-peroxy-docosahexaenoate + 17-hydroperoxy-H4-neuroprostane + H+  (cytosol)
   Evidence: PMID 12088281, 10694406

31. MAR01430
   17-hydroperoxy-H4-neuroprostane + 2 H+ <=> 17-hydroxy-E4-neuroprostane + H2O  (cytosol)
   Evidence: PMID 12088281, 10694406

32. MAR01431
   17-hydroperoxy-H4-neuroprostane + 2 H+ <=> 17-hydroxy-D4-neuroprostane + H2O  (cytosol)
   Evidence: PMID 12088281, 10694406

33. MAR01417
   2 DHA + 3 O2 => 16-peroxy-docosahexaenoate + 20-hydroperoxy-H4-neuroprostane + H+  (cytosol)
   Evidence: PMID 12088281, 10694406

34. MAR09466, EC 2.7.1.-
   1-deoxy-1-(N6-lysino)-D-fructose + ATP <=> ADP + fructoselysine-3-phosphate + H+  (cytosol)
   Genes: V3C99_007477 or V3C99_008847 or V3C99_017293
   Evidence: PMID 11016445

35. MAR09467, EC 2.7.1.-
   ADP + fructoseglycine-ketone-3-phosphate + H+ <=> ATP + fructoseglycine  (cytosol)
   Genes: V3C99_007477 or V3C99_008847 or V3C99_017293
   Evidence: PMID 11016445

36. L-iditol:NAD+ 2-oxidoreductase, EC 1.1.1.14
   H+ + L-sorbose + NADH <=> L-iditol + NAD+  (cytosol)
   Genes: V3C99_016930
   Evidence: PMID 6870831

37. MAR09473, EC 3.4.17.1, 3.4.17.5
   H2O + neuromedin N => leucine + neuromedin N(1-4)  (cytosol)
   Genes: V3C99_003985
   Evidence: PMID 1309362

38. MAR09477, EC 3.4.15.1
   H2O + N-acetyl-seryl-aspartyl-lysyl-proline => lysyl-proline + N-acetyl-seryl-aspartate  (cytosol)
   Genes: V3C99_017307
   Evidence: PMID 11244003

39. MAR09478, EC 3.4.15.-
   beta-casomorphin + H2O => beta-casomorphin (1-6) + isoleucine  (cytosol)
   Genes: V3C99_017307
   Evidence: PMID 10969042, 11815627

40. MAR09479, EC 3.4.15.-
   H2O + neocasomorphin => isoleucine + neocasomorphin (1-5)  (cytosol)
   Genes: V3C99_017307
   Evidence: PMID 10969042, 11815627

41. MAR09480, EC 3.4.15.-
   apelin-13 + H2O => apelin-(1-12) + phenylalanine  (cytosol)
   Genes: V3C99_017307
   Evidence: PMID 11815627, 10969042, 11384769

42. MAR09481, EC 3.4.21.39
   2 H2O + kinetensin => kinetensin 1-7 + leucine + phenylalanine  (cytosol)
   Genes: V3C99_002654
   Evidence: PMID 1800960

43. MAR09482, EC 3.4.17.1, 3.4.17.5
   H2O + kinetensin => kinetensin 1-8 + leucine  (cytosol)
   Genes: V3C99_003985
   Evidence: PMID 1800960

44. MAR09483, EC 3.4.21.59
   2 H2O + kinetensin => kinetensin 1-3 + kinetensin 4-8 + leucine  (extracellular)
   Genes: V3C99_002654
   Evidence: PMID 1800960

45. P1,P4-bis(5'-guanosyl)-tetraphosphate guanylylhydrolase, EC 3.6.1.17
   H2O + P1,P4-bis(5-guanosyl)-tetraphosphate => GMP + GTP + 2 H+  (cytosol)
   Genes: V3C99_009208

46. [1,4-(N-Acetyl-beta-D-glucosaminyl)]n glycanohydrolase, EC 3.2.1.14
   chitin + H2O => chitin(n-1) + N-acetylglucosamine  (cytosol)
   Genes: V3C99_017758

47. NAD+:poly(adenosine diphosphate D-ribose)ADP-D-ribosyltransferase, EC 2.4.2.30
   (ADP-D-ribosyl)n+1-acceptor + NAD+ <=> (ADP-D-ribosyl)n-acceptor + H+ + nicotinamide  (cytosol)
   Genes: V3C99_015302

48. Ubiquitin-C-terminal-thiolester hydrolase, EC 3.1.2.15
   H2O + ubiquitin C terminal thiolester => H+ + thiol + ubiquitin  (cytosol)
   Genes: V3C99_000785 or V3C99_003223 or V3C99_005874 or V3C99_009138 or V3C99_010148 or V3C99_010820 or V3C99_011145 or V3C99_017207

49. MAR09491, EC 6.3.2.19
   [protein]-L-lysine + ATP + ubiquitin => [protein]-N-ubiquityllysine + AMP + PPi  (cytosol)
   Genes: V3C99_000123 or V3C99_000156 or V3C99_000580 or V3C99_001249 or V3C99_001850 or V3C99_002064 or V3C99_002337 or V3C99_002448 or V3C99_002542 or V3C99_003065 or V3C99_003143 or V3C99_003559 or V3C99_003577 or V3C99_003715 or V3C99_004044 or V3C99_004117 or V3C99_004186 or V3C99_004955 or V3C99_004964 or V3C99_004992 or V3C99_005056 or V3C99_005160 or V3C99_006057 or V3C99_006170 or V3C99_006388 or V3C99_006454 or V3C99_006553 or V3C99_006613 or V3C99_006615 or V3C99_007090 or V3C99_007605 or V3C99_008572 or V3C99_008800 or V3C99_009399 or V3C99_009586 or V3C99_010325 or V3C99_010886 or V3C99_010892 or V3C99_011646 or V3C99_012104 or V3C99_012793 or V3C99_013070 or V3C99_013632 or V3C99_016089 or V3C99_016168 or V3C99_016398 or V3C99_017697 or V3C99_018781 or V3C99_019178

50. Peptidylproline cis-trans-isomerase, EC 5.2.1.8
   peptidylproline-(omega=0) <=> peptidylproline-(omega=180)  (cytosol)
   Genes: ((V3C99_007437 or V3C99_012446) and V3C99_008746 and V3C99_010186 and V3C99_012929) or V3C99_003218 or V3C99_004346 or V3C99_006211 or V3C99_009160 or V3C99_010197 or V3C99_010446 or V3C99_010856 or V3C99_011481 or V3C99_012446 or V3C99_013029 or V3C99_014162

51. [Myosin-light-chain]-phosphate phosphohydrolase, EC 3.1.3.53
   [myosin light chain]-phosphate + H2O => [myosin light chain] + H+ + Pi  (cytosol)

52. Acetyl-CoA:histone acetyltransferase, EC 2.3.1.48
   CoA + H+ + histone-N6-acetyl-L-lysine <=> acetyl-CoA + histone-L-lysine  (cytosol)
   Genes: V3C99_001014 or V3C99_002040 or V3C99_009614 or V3C99_010406 or V3C99_012047

53. P1,P3-bis(5'-adenosyl)-triphosphate adenylohydrolase, EC 3.6.1.29
   apppA + H2O => ADP + AMP + 2 H+  (cytosol)
   Genes: V3C99_008737

54. S-palmitoylprotein hydrolase, EC 3.1.2.22
   H2O + S-palmitoylprotein => [protein]-L-cysteine + H+ + palmitate  (cytosol)
   Genes: V3C99_003195

55. S-Adenosyl-L-methionine:protein-L-isoaspartate O-methyltransferase, EC 2.1.1.77
   [protein]-L-isoaspartate-methyl ester + H+ + SAH <=> [protein]-L-isoaspartate + SAM  (cytosol)
   Genes: V3C99_016533

56. NADPH:ferricytochrome oxidoreductase, EC 1.6.2.4
   2 ferrocytochrome C + H+ + NADP+ <=> 2 ferricytochrome C + NADPH  (cytosol)
   Genes: V3C99_002680

57. MAR09502, EC 3.4.21.26
   H2O + oxytocin => glycinamide + H+ + oxytocin 1-8  (cytosol)
   Genes: V3C99_017691

58. Polynucleotide 3'-phosphohydrolase, EC 3.1.3.32
   3-phosphopolynucleotide + H2O => Pi + polynucleotide  (cytosol)
   Genes: V3C99_009003

59. 5'-Phosphopolynucleotide 5'-phosphohydrolase, EC 3.1.3.33
   5-phosphopolynucleotide + H2O => Pi + polynucleotide  (cytosol)
   Genes: V3C99_015246

60. GTP:mRNA guanylyltransferase, EC 2.7.7.50
   (5)ppPur-mRNA + GTP => G(5)pppR-RNA + PPi  (cytosol)
   Genes: V3C99_015246

61. S-adenosyl-L-methionine:mRNA (guanine-N7-)-methyltransferase, EC 2.1.1.56
   G(5)pppR-RNA + SAM <=> m7G(5')pppR-RNA + SAH  (cytosol)
   Genes: V3C99_003146

62. S-adenosyl-L-methionine:5-(N7-methyl 5-triphosphoguanosine)-(purine-ribonucleotide)-[mRNA] 2-O-methyltransferase, EC 2.1.1.57
   H+ + m7G(5')pppRm-RNA (mRNA containing a 2'-O-methylpurine cap) + SAH <=> m7G(5')pppR-RNA + SAM  (cytosol)
   Genes: V3C99_013086

63. Tetradecanoyl-CoA:glycylpeptide N-tetradecanoyltransferase, EC 2.3.1.97
   CoA + N-tetradecanoylglycylpeptide <=> glycylpeptide + myristoyl-CoA  (cytosol)
   Genes: V3C99_002024

64. Nomega,Nomega'-dimethyl-L-arginine dimethylamidohydrolase, EC 3.5.3.18
   H2O + NG,NG-dimethyl-L-arginine => citrulline + dimethylamine  (cytosol)
   Genes: V3C99_017328

65. N,N,N-trimethylamine,NADPH:oxygen oxidoreductase (N-oxide-forming), EC 1.14.13.8
   NADPH + O2 + trimethylamine => H2O + NADP+ + trimethylamine-N-oxide  (cytosol)
   Genes: V3C99_014062

66. tRNA-guanosine34:queuine tRNA-D-ribosyltransferase, EC 2.4.2.29
   guanine + tRNA-queuine <=> queuine + tRNA-guanine  (cytosol)
   Genes: V3C99_009366

67. S-Adenosyl-L-methionine:tRNA guanine N2-methyltransferase, EC 2.1.1.214, 2.1.1.215, 2.1.1.216
   H+ + SAH + tRNA containing N2-methylguanine <=> SAM + tRNA-guanine  (cytosol)
   Genes: V3C99_008878 or V3C99_015968

68. S-adenosyl-L-methionine:tRNA 5-methylaminomethyl-2-thiouridine methyltransferase, EC 2.8.1.-
   H+ + SAH + tRNA containing 5-methylaminomethyl-2-thiouridylate <=> SAM + tRNA containing 5-aminomethyl-2-thiouridine  (cytosol)
   Genes: V3C99_010071

69. Aminoacyl-tRNA aminoacylhydrolase, EC 3.1.1.29
   H2O + N-substituted aminoacyl tRNA => N-substituted amino acid + tRNA  (cytosol)
   Genes: V3C99_003049 or V3C99_015170

70. delta2-isopentenyl-diphosphate:tRNA isopentenyltransferase, EC 2.5.1.75
   dimethylallyl-PP + tRNA => PPi + tRNA containing 6-isopentenyladenosine  (cytosol)
   Genes: V3C99_002301

71. tRNA-uridine uracilmutase, EC 5.4.99.12
   tRNA-pseudouridine <=> tRNA-uridine  (cytosol)
   Genes: V3C99_009671

72. N4-(beta-N-Acetyl-D-glucosaminyl)-L-asparagine amidohydrolase, EC 3.5.1.26
   H2O + N4-(acetyl-beta-D-glucosaminyl)asparagine => aspartate + H+ + N-acetyl-beta-D-glucosaminylamine  (cytosol)
   Genes: V3C99_005617

73. Peptide-L-aspartate,2-oxoglutarate:oxygen oxidoreductase (3-hydroxylating), EC 1.14.11.16
   AKG + O2 + peptide-L-aspartate => CO2 + peptide-3-hydroxy-L-aspartate + succinate  (cytosol)
   Genes: V3C99_002827 or V3C99_017153

74. Indole-3-acetamide amidohydrolase, EC 3.5.1.4
   (indol-3-yl)acetamide + H2O => H+ + indoleacetate + NH3  (cytosol)
   Genes: V3C99_003315

75. sn-Glycero-3-phospho-1-inositol inositolphosphohydrolase, EC 3.1.4.43
   H2O + sn-glycero-3-phospho-1-inositol => glycerol + H+ + inositol-1-phosphate  (cytosol)
   Genes: V3C99_000153

76. 1-(sn-glycero-3-phospho)-1D-myo-inositol glycerophosphohydrolase, EC 3.1.4.44
   H2O + sn-glycero-3-phospho-1-inositol => H+ + inositol + sn-glycerol-3-phosphate  (cytosol)
   Genes: V3C99_000022

77. L-arginyl-tRNA(Arg):protein arginyltransferase, EC 2.3.2.8
   H+ + L-arginyl-protein + tRNA(arg) <=> [protein] + L-arginyl-tRNA(arg)  (cytosol)
   Genes: V3C99_004839

78. L-Glutaminyl-peptide gamma-gluramyltransferase (cyclizing), EC 2.3.2.5
   L-glutaminyl-peptide => 5-oxoprolyl-peptide + NH3  (cytosol)
   Genes: V3C99_014667

79. RNA-3'-phosphate:RNA ligase (cyclizing, AMP-forming), EC 6.5.1.4
   ATP + RNA-3-terminal-phosphate => AMP + PPi + RNA-terminal-2,3-cyclic-phosphate  (cytosol)
   Genes: V3C99_011160

80. S-Adenosyl-L-methionine:2-(3-carboxy-3-aminopropyl)-L-histidine methyltransferase, EC 2.1.1.98
   H+ + peptide-2-[3-carboxy-3-(methylammonio)propyl]-L-histidine + SAH <=> peptide-2-(3-carboxy-3-aminopropyl)-L-histidine + SAM  (cytosol)
   Genes: V3C99_011273

81. [methionine synthase]-methylcob(I)alamin,S-adenosylhomocysteine:NADP+ oxidoreductase, EC 1.16.1.8
   2 [methionine synthase]-cob(II)alamin + NADPH + 2 SAM <=> 2 [methionine synthase]-methylcob(I)alamin + H+ + NADP+ + 2 SAH  (cytosol)
   Genes: V3C99_012834

82. diphospho-myo-inositol-polyphosphate diphosphohydrolase, EC 3.6.1.52
   diphospho-myo-inositol-polyphosphate + H2O => H+ + myo-inositol-polyphosphate + Pi  (cytosol)
   Genes: V3C99_005914

83. MAR09553, EC 1.14.11.4
   AKG + O2 + procollagen-L-lysine => CO2 + procollagen-5-hydroxy-L-lysine + succinate  (cytosol)
   Genes: V3C99_013298

84. (5R)-5-phosphooxy-L-lysine phosphate-lyase (deaminating, EC 4.2.3.134
   H2O + 5-Phosphonooxy-L-lysine => 2-aminoadipate 6-semialdehyde + H+ + NH3 + Pi  (cytosol)
   Genes: V3C99_007180

85. MAR09556, EC 3.2.1.23
   H2O + lactose-6-phosphate => lactose + Pi  (extracellular)
   Genes: V3C99_008085 and V3C99_017083
   Evidence: PMID 3109378

86. N-acetyl-L-glutamate-5-semialdehyde:NADP+ 5-oxidoreductase (phosphrylating), EC 1.2.1.41
   H+ + N-acetyl-L-glutamate-5-phosphate + NADPH => N-acetyl-L-glutamate 5-semialdehyde + NADP+ + Pi  (mitochondria)
   Genes: V3C99_017838

87. 2-phosphoglycolate phosphohydrolase, EC 3.1.3.18
   2-phosphoglycolate + H2O => glycolate + Pi  (cytosol)
   Genes: V3C99_016271

88. CTP:choline-phosphate cytidylyltransferase, EC 2.7.7.15
   CTP + H+ + N-trimethyl-2-aminoethylphosphonate => CMP-N-trimethyl-2-aminoethylphosphonate + PPi  (cytosol)
   Genes: V3C99_005448

89. CTP:ethanolamine-phosphate cytidylyltransferase, EC 2.7.7.14
   2-aminoethylphosphonate + CTP + H+ => CMP-2-aminoethylphosphonate + PPi  (cytosol)
   Genes: V3C99_017156

90. Aldehyde:NAD+ oxidoreductase, EC 1.2.1.3
   H2O + NAD+ + perillyl aldehyde => 2 H+ + NADH + perillic acid  (cytosol)
   Genes: V3C99_001141 or V3C99_001712 or V3C99_013685 or V3C99_016653

91. Aldehyde:NAD+ oxidoreductase, EC 1.2.1.4, 1.2.1.5
   H2O + NAD+ + perillyl aldehyde => 2 H+ + NADH + perillic acid  (mitochondria)
   Genes: V3C99_001712 or V3C99_013685

92. trans-2-Methyl-5-isopropylhexa-2,5-dienoyl-CoA hydro-lyase, EC 4.2.1.18
   H2O + trans-2-methyl-5-isopropylhexa-2,5-dienoyl-CoA => 3-hydroxy-2,6-dimethyl-5-methylene-heptanoyl-CoA  (mitochondria)
   Genes: V3C99_008624

93. 3-hydroxy-2,6-dimethyl-5-methylene-heptanoyl-CoA hydro-lyase, EC 4.2.1.18
   cis-2-methyl-5-isopropylhexa-2,5-dienoyl-CoA + H2O => 3-hydroxy-2,6-dimethyl-5-methylene-heptanoyl-CoA  (mitochondria)
   Genes: V3C99_008624

94. P1,P4-bis(5'-adenosyl)-tetraphosphate adenylohydrolase, EC 3.6.1.17
   H2O + P1,P4-bis(5-adenosyl)-tetraphosphate => AMP + ATP + 2 H+  (cytosol)
   Genes: V3C99_009208

95. (5-glutamyl)-peptide:amino-acid 5-glutamyltransferase, EC 2.3.2.2
   gamma-glutamyl-beta-cyanoalanine + H2O => glutamate + H+ + L-3-cyanoalanine  (extracellular)
   Genes: V3C99_005104
   Evidence: PMID 1968061

96. gamma-glutamyl-beta-aminopropiononitrile amidohydrolase, EC 2.3.2.2
   glutamate + 2 H+ + L-3-cyanoalanine => CO2 + gamma-glutamyl-3-aminopropiononitrile + H2O  (extracellular)
   Genes: V3C99_005104
   Evidence: PMID 1968061

97. 5-methyltetrahydropteroyltri-L-glutamate:L-selenohomocysteine Se-methyltransferase, EC 2.1.1.13
   5-methyltetrahydropteroyltri-L-glutamate + selenohomocysteine => selenomethionine + tetrahydropteroyltri-L-glutamate  (cytosol)
   Genes: V3C99_010919

98. Formation of Alanylalanine, EC 6.3.2.4
   ATP + 2 D-alanine => ADP + H+ + Pi + D-alanyl-D-alanine  (cytosol)

99. Hydrolysis of Alanylalanine
   H2O + D-alanyl-D-alanine <=> 2 alanine  (cytosol)
   Genes: V3C99_017660
   Evidence: PMID 6993048, 4652039, 4919261, 20178671, 12473676

100. MAR20013, EC 1.1.99.24
   AKG + (S)-3-hydroxybutanoate => acetoacetate + (R)-2-hydroxyglutarate  (mitochondria)
   Genes: V3C99_016776

101. MAR20044, EC 1.1.1.284
   hydroxymethylglutathione + NADP+ => formylglutathione + H+ + NADPH  (cytosol)
   Genes: V3C99_015227

102. MAR20099, EC 3.1.1.106
   H2O + 2-O-acetyl-ADP-D-ribose => H+ + acetate + ADP-ribose  (nucleus)
   Genes: V3C99_014358

103. MAR20100
   H2O + alpha-NAD(+) => H+ + ADP-ribose + nicotinamide  (nucleus)
   Genes: V3C99_014358

104. MAR20101, EC 3.1.1.106
   H2O + 3-O-acetyl-ADP-D-ribose => H+ + acetate + ADP-ribose  (nucleus)
   Genes: V3C99_014358

105. ATP:phosphorylase-b phosphotransferase, EC 2.7.11.19
   2 [phosphorylase B] + 4 ATP => [phosphorylase A] + 4 ADP  (cytosol)
   Genes: (V3C99_000306 and V3C99_002980 and V3C99_008856) or V3C99_000306 or V3C99_002980

106. [Phosphorylase a] phosphohydrolase, EC 3.1.3.17
   [phosphorylase A] + 4 H2O => 2 [phosphorylase B] + 4 H+ + 4 Pi  (cytosol)

107. [Pyruvate dehydrogenase (lipoamide)]-phosphate phosphohydrolase, EC 3.1.3.43
   [pyruvate dehydrogenase (acetyl transferring)]-phosphate + H2O => [pyruvate dehydrogenase (acetyl transferring)] + Pi  (cytosol)
   Genes: V3C99_003837

108. ATP:[pyruvate dehydrogenase (lipoamide)] phosphotransferase, EC 2.7.11.2
   [pyruvate dehydrogenase (acetyl transferring)] + ATP => [pyruvate dehydrogenase (acetyl transferring)]-phosphate + ADP + H+  (cytosol)
   Genes: V3C99_002895

109. Vitamin K:oxidized-dithiothreitol oxidoreductase, EC 1.1.4.1
   H2O + oxidized dithiothreitol + vitamin K => dithiothreitol + vitamin K epoxide  (cytosol)
   Genes: V3C99_002559

110. MAR09540, EC 4.4.1.16
   dithiothreitol + selenocysteine => alanine + H+ + oxidized dithiothreitol + selenide  (cytosol)
   Genes: V3C99_011220

Subsystem: Isolated